# trehalose degradation pathway

Organism: Chlorocebus sabaeus
Source: Rat Genome Database Pathway Ontology annotations
Evidence codes: ISO sequence orthology

Those metabolic reactions involved in the degradation of trehalose. While the synthesis of trehalose does not take place in vertebrates, the catabolic route of its metabolism does occur.

Genes annotated directly: ISO from SMPDB (13):
ATP1A1, ATP1A2, ATP1A3, ATP1A4, ATP1B1, ATP1B2, ATP1B3, ATP1B4, FXYD2, GCK, SLC2A2, SLC5A1, TREH

Identifier: PW:0001300
Parent terms: is a trehalose metabolic pathway
